Raoultella ornithinolytica S12

Carbohydrate-active enzymes of this genome, by CAZy family (locus or protein name [GenBank protein]).
Taxonomy ID: 54291
Lineage: cellular organisms; Bacteria; Pseudomonadati; Pseudomonadota; Gammaproteobacteria; Enterobacterales; Enterobacteriaceae; Klebsiella/Raoultella group; Raoultella
Glycoside Hydrolases (GH) in 67 proteins; GlycosylTransferases (GT) in 39 proteins; Polysaccharide Lyases (PL) in 2 proteins; Carbohydrate Esterases (CE) in 5 proteins; Carbohydrate-Binding Modules (CBM) in 14 proteins

GH1
  TE10_09960 [AJF72372.1]
  TE10_14340 [AJF73170.1]
  TE10_16070 [AJF73483.1]
  TE10_19700 [AJF74131.1]
  TE10_20970 [AJF74363.1]
  TE10_22140 [AJF74574.1]
  TE10_22225 [AJF74591.1]
  TE10_23565 [AJF74834.1]
  TE10_22945 [AJF75378.1]
GH2
  TE10_15560 (LacZ) [AJF73387.1]
GH3
  TE10_14305 [AJF75293.1]
  TE10_11420 [AJF72638.1]
  TE10_12500 [AJF72838.1]
  TE10_19655 [AJF74123.1]
GH4
  TE10_01765 [AJF70868.1]
  TE10_02125 [AJF70933.1]
  TE10_11955 [AJF72736.1]
  TE10_12295 [AJF72799.1]
  TE10_04700 [AJF75198.1]
  TE10_04165 [AJF71298.1]
GH5
  TE10_03825 [AJF71233.1]
GH5+CBM35
  TE10_22230 [AJF74592.1]
GH8
  TE10_01055 [AJF70732.1]
  endoglucanase (AfmE1; TE10_01090) [AJF70739.1]
GH13
  TE10_11965 [AJF72738.1]
  TE10_12905 [AJF72910.1]
  TE10_01305 (MalS) [AJF70780.1]
  TE10_04710 [AJF71401.1]
  TE10_18635 [AJF73947.1]
GH18
  TE10_12135 [AJF72770.1]
GH19
  TE10_17795 [AJF73790.1]
GH20
  TE10_04730 [AJF71405.1]
GH23
  TE10_03840 [AJF71236.1]
  TE10_05735 [AJF71589.1]
  TE10_18035 [AJF73834.1]
  TE10_21270 [AJF74421.1]
  TE10_23900 (MltC) [AJF74901.1]
GH23+CBM50+CBM50
  TE10_06870 (MltD) [AJF71802.1]
GH24
  TE10_16455 [AJF73551.1]
GH28
  TE10_07295 [AJF71876.1]
GH31
  TE10_09980 [AJF72375.1]
GH32
  TE10_08465 [AJF72097.1]
  TE10_23005 [AJF74740.1]
GH36
  TE10_02650 [AJF71030.1]
  TE10_24730 [AJF75056.1]
GH37
  TE10_18025 (TreA) [AJF73832.1]
  TE10_00995 (TreF) [AJF70720.1]
GH42
  TE10_07905 [AJF75222.1]
GH43
  TE10_06320 [AJF71704.1]
GH43+CBM91
  TE10_04895 [AJF71438.1]
  TE10_20585 [AJF74296.1]
GH53
  TE10_07900 [AJF71994.1]
GH77
  TE10_00525 (MalQ) [AJF70630.1]
GH78
  TE10_13650 [AJF73045.1]
GH91
  TE10_07105 [AJF71842.1]
GH102
  TE10_22780 (MltA) [AJF74699.1]
GH103
  TE10_22030 [AJF74553.1]
GH105
  TE10_18480 [AJF73921.1]
GH186
  TE10_11220 (MdoG) [AJF72600.1]
  TE10_13375 (MdoD) [AJF72992.1]
GHnc
  TE10_01300 [AJF70779.1]
  TE10_11370 [AJF72628.1]
GT2
  TE10_00800 [AJF70682.1]
  TE10_01495 [AJF70816.1]
  TE10_00875 [AJF70697.1]
  TE10_01065 (BcsA) [AJF70734.1]
  TE10_01560 [AJF70829.1]
  TE10_01570 [AJF70831.1]
  TE10_11225 [AJF72601.1]
  TE10_19190 [AJF74043.1]
GT4
  TE10_19275 [AJF74056.1]
  TE10_01550 [AJF70827.1]
  TE10_01555 [AJF70828.1]
  TE10_19250 [AJF75345.1]
GT5
  TE10_00565 (GlgA) [AJF70638.1]
GT9
  TE10_11845 [AJF75263.1]
  TE10_01515 [AJF70820.1]
  TE10_01520 [AJF70821.1]
  TE10_01535 [AJF70824.1]
  TE10_01545 [AJF70826.1]
GT19
  TE10_06720 (LpxB) [AJF71779.1]
GT20
  TE10_18495 [AJF73924.1]
GT26
  TE10_03075 [AJF71106.1]
GT28
  TE10_06220 (MurG) [AJF71684.1]
GT30
  TE10_01565 [AJF70830.1]
GT35
  TE10_00530 [AJF70631.1]
  TE10_00560 [AJF70637.1]
GT51
  TE10_06565 (MrcB) [AJF71749.1]
  TE10_00435 (MrcA) [AJF70613.1]
  TE10_21105 [AJF74389.1]
  TE10_25045 (MtgA) [AJF75114.1]
GT56
  TE10_03065 [AJF71104.1]
GT73
  TE10_01525 [AJF70822.1]
GT83
  TE10_00860 (ArnT) [AJF70694.1]
GT99+GT102+GT103
  TE10_19175 [AJF74040.1]
GT119
  TE10_06215 [AJF71683.1]
  TE10_09145 [AJF72229.1]
GT120
  TE10_03070 [AJF71105.1]
GT121
  TE10_01530 [AJF70823.1]
PL9
  TE10_02310 [AJF70969.1]
PL22
  TE10_23030 [AJF74745.1]
CE4
  TE10_10880 [AJF72538.1]
CE8
  TE10_09680 [AJF72322.1]
CE9
  TE10_09295 (NagA) [AJF72250.1]
  TE10_24715 [AJF75053.1]
CE11
  TE10_06250 (LpxC) [AJF71690.1]
CBM4+GH9
  TE10_14310 [AJF75294.1]
CBM34+GH13
  TE10_07480 [AJF71911.1]
CBM41+CBM48+GH13
  TE10_06550 [AJF71746.1]
CBM48+GH13
  TE10_00575 [AJF70640.1]
  TE10_00580 [AJF70641.1]
CBM50
  TE10_22385 (NlpD) [AJF74622.1]
  TE10_18390 [AJF73903.1]
  TE10_23495 [AJF74822.1]
  TE10_24025 [AJF74923.1]